IMP biosynthesis via salvage pathway in Thermoflavifilum thermophilum

Class: Purine metabolism. Proteins placed by automatic annotation (unreviewed entries).

Sub-pathway: IMP from hypoxanthine
Step 1 of 1: hypoxanthine phosphoribosyltransferase (EC 2.4.2.8). Genes: SAMN05660895_1570 (A0A1I7NEQ0)
  GMP + diphosphate = guanine + 5-phospho-alpha-D-ribose 1-diphosphate [RHEA:25424]
  IMP + diphosphate = hypoxanthine + 5-phospho-alpha-D-ribose 1-diphosphate [RHEA:17973]
